# Pyrimidine metabolism - Croceicoccus naphthovorans
KEGG pathway cna00240
Organism: Croceicoccus naphthovorans (Prokaryotes > Bacteria > Alphaproteobacteria > Croceicoccus)
The steps and any description are KEGG's general ones. This genome's genes are matched to them by orthology.
Only part of this genome's gene assignments is listed here.
Class: Metabolism > Nucleotide metabolism

## Pyrimidine deoxyribonucleotide biosynthesis, UDP => dTTP (module M00938, complete in this genome)
1) UDP => dUDP. dUDP + Thioredoxin disulfide + H2O <=> Thioredoxin + UDP (R02018, EC 1.17.4.1). Catalysed by ribonucleoside-diphosphate reductase alpha chain: AB433_10150; ribonucleoside-diphosphate reductase beta chain: AB433_10120.
2) dUDP <=> dUTP. ATP + dUDP <=> ADP + dUTP (R02331, EC 2.7.4.6). Catalysed by nucleoside-diphosphate kinase: ndk (AB433_03070).
3) dUTP => dUMP. dUTP + H2O <=> dUMP + Diphosphate (R02100, EC 3.6.1.23). Catalysed by dUTP diphosphatase: AB433_02070.
4) dUMP => dTMP. dUMP + 5,10-Methylenetetrahydrofolate <=> Dihydrofolate + dTMP (R02101, EC 2.1.1.45). Catalysed by thymidylate synthase: AB433_07815.
5) dTMP => dTDP. ATP + dTMP <=> ADP + dTDP (R02094, EC 2.7.4.9). Catalysed by dTMP kinase: AB433_08780.
6) dTDP <=> dTTP. ATP + dTDP <=> ADP + dTTP (R02093, EC 2.7.4.6). Catalysed by nucleoside-diphosphate kinase: ndk.

## Pyrimidine ribonucleotide biosynthesis, UMP => UDP/UTP,CDP/CTP (module M00052, complete in this genome)
1) UMP <=> UDP. ATP + UMP <=> ADP + UDP (R00158, EC 2.7.4.22). Catalysed by uridylate kinase: pyrH (AB433_12525).
2) UDP <=> UTP. ATP + UDP <=> ADP + UTP (R00156, EC 2.7.4.6). Catalysed by nucleoside-diphosphate kinase: ndk.
3) UTP => CTP. ATP + UTP + Ammonia <=> ADP + Orthophosphate + CTP (R00571, EC 6.3.4.2). Catalysed by CTP synthase: AB433_08245. Alternatively: ATP + UTP + L-Glutamine + H2O <=> ADP + Orthophosphate + CTP + L-Glutamate (R00573, EC 6.3.4.2). Catalysed by CTP synthase: AB433_08245.
4) CTP <=> CDP. ATP + CDP <=> ADP + CTP (R00570, EC 2.7.4.6). Catalysed by nucleoside-diphosphate kinase: ndk.

## Deoxyribonucleotide biosynthesis, ADP/GDP/CDP/UDP => dATP/dGTP/dCTP/dUTP (module M00053, complete in this genome)
1) ADP => dADP. dADP + Thioredoxin disulfide + H2O <=> Thioredoxin + ADP (R02017, EC 1.17.4.1). Catalysed by ribonucleoside-diphosphate reductase alpha chain: AB433_10150; ribonucleoside-diphosphate reductase beta chain: AB433_10120.
2) dADP => dATP. ATP + dADP <=> ADP + dATP (R01137, EC 2.7.4.6). Catalysed by nucleoside-diphosphate kinase: ndk.
3) New starting compound: GDP => dGDP. dGDP + Thioredoxin disulfide + H2O <=> GDP + Thioredoxin (R02019, EC 1.17.4.1). Catalysed by ribonucleoside-diphosphate reductase alpha chain: AB433_10150; ribonucleoside-diphosphate reductase beta chain: AB433_10120.
4) dGDP => dGTP. ATP + dGDP <=> ADP + dGTP (R01857, EC 2.7.4.6). Catalysed by nucleoside-diphosphate kinase: ndk.
5) New starting compound: CDP => dCDP. dCDP + Thioredoxin disulfide + H2O <=> Thioredoxin + CDP (R02024, EC 1.17.4.1). Catalysed by ribonucleoside-diphosphate reductase alpha chain: AB433_10150; ribonucleoside-diphosphate reductase beta chain: AB433_10120.
6) dCDP <=> dCTP. ATP + dCDP <=> ADP + dCTP (R02326, EC 2.7.4.6). Catalysed by nucleoside-diphosphate kinase: ndk.
7) New starting compound: UDP => dUDP. Reaction R02018 (AB433_10150, AB433_10120), as in step 1 of module M00938.
8) dUDP <=> dUTP. Reaction R02331 (ndk), as in step 2 of module M00938.

## De novo pyrimidine biosynthesis, glutamine (+ PRPP) => UMP (module M00051, partly present)
1) L-Glutamine => Carbamoyl phosphate. 2 ATP + L-Glutamine + HCO3- + H2O <=> 2 ADP + Orthophosphate + L-Glutamate + Carbamoyl phosphate (R00575, EC 6.3.5.5). Catalysed by carbamoyl-phosphate synthase large subunit: AB433_06985; carbamoyl-phosphate synthase small subunit: AB433_06975.
2) Carbamoyl phosphate => N-Carbamoyl-L-aspartate. Carbamoyl phosphate + L-Aspartate <=> Orthophosphate + N-Carbamoyl-L-aspartate (R01397, EC 2.1.3.2). Catalysed by aspartate carbamoyltransferase catalytic subunit: AB433_13285, pyrB (AB433_14110).
3) N-Carbamoyl-L-aspartate <=> (S)-Dihydroorotate. (S)-Dihydroorotate + H2O <=> N-Carbamoyl-L-aspartate (R01993, EC 3.5.2.3). Catalysed by dihydroorotase: AB433_12115, AB433_14115.
4) (S)-Dihydroorotate <=> Orotate. (S)-Dihydroorotate + Quinone <=> Orotate + Hydroquinone (R01868, EC 1.3.5.2). Catalysed by dihydroorotate dehydrogenase: AB433_16080.
5) Orotate + 5-Phospho-alpha-D-ribose 1-diphosphate <=> Orotidine 5'-phosphate. Orotidine 5'-phosphate + Diphosphate <=> Orotate + 5-Phospho-alpha-D-ribose 1-diphosphate (R01870, EC 2.4.2.10). Catalysed by orotate phosphoribosyltransferase: AB433_12230.
6) Orotidine 5'-phosphate => UMP. Orotidine 5'-phosphate <=> UMP + CO2 (R00965, EC 4.1.1.23). Catalysed by orotidine-5'-phosphate decarboxylase: AB433_06240.

## Further reactions
  3-Ureidopropionate => beta-Alanine. 3-Ureidopropionate + H2O <=> beta-Alanine + CO2 + Ammonia (R00905, EC 3.5.1.6). Catalysed by beta-ureidopropionase / N-carbamoyl-L-amino-acid hydrolase: AB433_13255.
  (R)-3-Ureidoisobutyrate => (R)-3-Amino-2-methylpropanoate. (R)-3-Ureidoisobutyrate + H2O <=> (R)-3-Amino-2-methylpropanoate + CO2 + Ammonia (R04666, EC 3.5.1.6). Catalysed by beta-ureidopropionase / N-carbamoyl-L-amino-acid hydrolase: AB433_13255.
  UMP => Uridine. UMP + H2O <=> Uridine + Orthophosphate (R00963, EC 3.1.3.5). Catalysed by 5'-nucleotidase: AB433_00240; 5'/3'-nucleotidase: AB433_09880, AB433_18820.
  dUMP => dUDP. ATP + dUMP <=> ADP + dUDP (R02098, EC 2.7.4.9). Catalysed by dTMP kinase: AB433_08780.
  dUMP => Deoxyuridine. dUMP + H2O <=> Deoxyuridine + Orthophosphate (R02102, EC 3.1.3.5). Catalysed by 5'-nucleotidase: AB433_00240; 5'/3'-nucleotidase: AB433_09880, AB433_18820.
  Deoxyuridine => dUMP. ATP + Deoxyuridine <=> ADP + dUMP (R02099, EC 2.7.1.21). Catalysed by thymidine kinase: AB433_00970.
  Deoxyuridine <=> Uracil. Deoxyuridine + Orthophosphate <=> Uracil + 2-Deoxy-D-ribose 1-phosphate (R02484, EC 2.4.2.4). Catalysed by thymidine phosphorylase: AB433_14800.
  dTMP => Thymidine. dTMP + H2O <=> Thymidine + Orthophosphate (R01569, EC 3.1.3.5). Catalysed by 5'-nucleotidase: AB433_00240; 5'/3'-nucleotidase: AB433_09880, AB433_18820.
  Thymidine => dTMP. ATP + Thymidine <=> ADP + dTMP (R01567, EC 2.7.1.21). Catalysed by thymidine kinase: AB433_00970.
  Thymidine <=> Thymine + 2-Deoxy-D-ribose 1-phosphate. Thymidine + Orthophosphate <=> Thymine + 2-Deoxy-D-ribose 1-phosphate (R01570, EC 2.4.2.4). Catalysed by thymidine phosphorylase: AB433_14800.
  dTTP => dTMP. dTTP + H2O <=> dTMP + Diphosphate (R11323, EC 3.6.1.9). Catalysed by nucleoside triphosphate diphosphatase: mazG (AB433_08805).
  UTP => UMP. UTP + H2O <=> UMP + Diphosphate (R00662, EC 3.6.1.9). Catalysed by nucleoside triphosphate diphosphatase: mazG.
  CTP => CMP. CTP + H2O <=> CMP + Diphosphate (R00515, EC 3.6.1.9). Catalysed by nucleoside triphosphate diphosphatase: mazG.
  CMP => Cytidine. CMP + H2O <=> Cytidine + Orthophosphate (R00511, EC 3.1.3.5). Catalysed by 5'-nucleotidase: AB433_00240; 5'/3'-nucleotidase: AB433_09880, AB433_18820.
  CMP <=> CDP. ATP + CMP <=> ADP + CDP (R00512, EC 2.7.4.25). Catalysed by CMP/dCMP kinase: AB433_06330.
  dCMP => Deoxycytidine. dCMP + H2O <=> Deoxycytidine + Orthophosphate (R01664, EC 3.1.3.5). Catalysed by 5'-nucleotidase: AB433_00240; 5'/3'-nucleotidase: AB433_09880, AB433_18820.
  dCMP <=> dCDP. ATP + dCMP <=> ADP + dCDP (R01665, EC 2.7.4.25). Catalysed by CMP/dCMP kinase: AB433_06330.
  2'-Deoxy-5-hydroxymethylcytidine-5'-diphosphate => 2'-Deoxy-5-hydroxymethylcytidine-5'-triphosphate. 2'-Deoxy-5-hydroxymethylcytidine-5'-diphosphate + ATP <=> 2'-Deoxy-5-hydroxymethylcytidine-5'-triphosphate + ADP (R00139, EC 2.7.4.6). Catalysed by nucleoside-diphosphate kinase: ndk.
  Deoxycytidine => Deoxyuridine. Deoxycytidine + H2O <=> Deoxyuridine + Ammonia (R02485, EC 3.5.4.5). Catalysed by cytidine deaminase: AB433_12865.
  dCTP => dUTP. dCTP + H2O <=> dUTP + Ammonia (R02325, EC 3.5.4.13). Catalysed by dCTP deaminase: dcd (AB433_02390).
  Cytidine => Uridine. Cytidine + H2O <=> Uridine + Ammonia (R01878, EC 3.5.4.5). Catalysed by cytidine deaminase: AB433_12865.
  3'-UMP => Uridine. 3'-UMP + H2O <=> Uridine + Orthophosphate (R01877, EC 3.1.3.6). Catalysed by 5'/3'-nucleotidase: AB433_09880, AB433_18820.
  3'-CMP => Cytidine. 3'-CMP + H2O <=> Cytidine + Orthophosphate (R02370, EC 3.1.3.6). Catalysed by 5'/3'-nucleotidase: AB433_09880, AB433_18820.

## Modules complete in this genome
  Pyrimidine ribonucleotide biosynthesis, UMP => UDP/UTP,CDP/CTP (M00052)
  Deoxyribonucleotide biosynthesis, ADP/GDP/CDP/UDP => dATP/dGTP/dCTP/dUTP (M00053)
  Pyrimidine deoxyribonucleotide biosynthesis, UDP => dTTP (M00938)
